One subsystem of EMBL GEMs Ancylobacter rudongensis CGMCC 1 1761, a genome-scale metabolic model of Ancylobacter rudongensis CGMCC 1 1761: 9 reactions and 11 genes.
The model file names no subsystems; reactions are grouped by the subsystem or pathway that their identifiers have in BiGG, VMH, KEGG or MetaCyc, so a group may be only a fragment of its pathway.

reaction | equation | compartment | EC | gene rule | PMID
Acetate kinase | Acetate + ATP <=> Acetyl phosphate + ADP | cytosol | 2.7.2.15 | WP_091436374.1 | -
Phosphotransacetylase | Acetyl-CoA + Phosphate <=> Acetyl phosphate + CoA | cytosol | 2.3.1.8 | WP_091436376.1 | -
Acetyl-CoA synthetase | Acetate + ATP + CoA => Acetyl-CoA + AMP + Diphosphate | cytosol | 6.2.1.1 | WP_091437305.1 or WP_091440641.1 or WP_091441837.1 | -
Aldose reductase (acetol) | Acetol + H+ + NADPH => (S)-Propane-1,2-diol + NADP+ | cytosol | - | - | -
Lactate racemase | L-Lactate <=> D-Lactate | cytosol | 5.1.2.1 | WP_091442201.1 | -
D-Lactaldehyde NAD+ oxidoreductase (glutathione-formylating) | Reduced glutathione + D-Lactaldehyde + NAD+ <=> H+ + (R)-S-Lactoylglutathione + NADH | cytosol | - | WP_091440151.1 | -
Oxaloacetate decarboxylase | H+ + Oxaloacetate => CO2 + Pyruvate | cytosol | 4.1.1.3 | WP_091441706.1 | -
Alcohol dehydrogenase  reverse rxn  acetaldehyde   ethanol | Acetaldehyde + H+ + NADH => Ethanol + NAD+ | cytosol | 1.1.1.71 | WP_091444709.1 | -
Alcohol dehydrogenase (ethanol) | Ethanol + NAD+ <=> Acetaldehyde + H+ + NADH | cytosol | 1.1.1.71 | WP_091439354.1 or WP_091440151.1 or WP_091443914.1 or WP_091444709.1 | -

Subsystem: Pyruvate metabolism